XMP biosynthesis via de novo pathway in Streptomyces corchorusii

Class: Purine metabolism. Proteins placed by automatic annotation (unreviewed entries).

Sub-pathway: XMP from IMP
Step 1 of 1: IMP dehydrogenase (EC 1.1.1.205). Genes: guaB (AQJ11_11805, A0A101QIB5)
  IMP + NAD(+) + H2O = XMP + NADH + H(+) [RHEA:11708]
